Pathway: Pentose phosphate pathway - Ureaplasma diversum
KEGG pathway ude00030
Organism: Ureaplasma diversum (Prokaryotes > Bacteria > Mycoplasmatota > Ureaplasma)
Derived from the reference map by orthology, which does not show that the pathway is active here.
Only part of this genome's gene assignments is listed here.
Class: Metabolism > Carbohydrate metabolism

Reactions:
  D-Ribulose 5-phosphate <=> D-Xylulose 5-phosphate (R01529, EC 5.1.3.1). Catalysed by ribulose-phosphate 3-epimerase: JM47_02490.
  D-Ribulose 5-phosphate <=> D-Ribose 5-phosphate. D-Ribose 5-phosphate <=> D-Ribulose 5-phosphate (R01056, EC 5.3.1.6). Catalysed by ribose 5-phosphate isomerase B: JM47_00030.
  D-Fructose 1,6-bisphosphate <=> D-Glyceraldehyde 3-phosphate. D-Fructose 1,6-bisphosphate <=> Glycerone phosphate + D-Glyceraldehyde 3-phosphate (R01068, EC 4.1.2.13). Catalysed by fructose-bisphosphate aldolase, class II: JM47_03755.
  D-Glyceraldehyde 3-phosphate => 3-Phospho-D-glycerate. D-Glyceraldehyde 3-phosphate + NADP+ + H2O <=> 3-Phospho-D-glycerate + NADPH + H+ (R01058, EC 1.2.1.9). Catalysed by glyceraldehyde-3-phosphate dehydrogenase (NADP+): JM47_02565.
  2-Deoxy-D-ribose 5-phosphate <=> D-Glyceraldehyde 3-phosphate. 2-Deoxy-D-ribose 5-phosphate <=> D-Glyceraldehyde 3-phosphate + Acetaldehyde (R01066, EC 4.1.2.4). Catalysed by deoxyribose-phosphate aldolase: JM47_03270.
